Organism: Musa acuminata
Source: MapMan bin assignment (PLAZA 5.0)

Genes assigned to this bin (1):
- Ma06_g29740

MapMan bin: Protein homeostasis > ubiquitin-proteasome system > ubiquitin-fold protein conjugation > Cullin-based ubiquitylation complexes > CUL3-BTB E3 ubiquitin ligase complexes > BTB/POZ substrate adaptor activities > substrate adaptor (DOT3)
Identifier: 19.2.2.8.2.2.10
Parent bin: Protein homeostasis > ubiquitin-proteasome system > ubiquitin-fold protein conjugation > Cullin-based ubiquitylation complexes > CUL3-BTB E3 ubiquitin ligase complexes > BTB/POZ substrate adaptor activities
